Oxidative Phosphorylation in Comamonas granuli NBRC 101663
Subsystem of EMBL GEMs Comamonas granuli NBRC 101663, a genome-scale metabolic model of Comamonas granuli NBRC 101663. It holds 25 reactions and 31 genes.
The model file names no subsystems; reactions are grouped by the subsystem or pathway that their identifiers have in BiGG, VMH, KEGG or MetaCyc, so a group may be only a fragment of its pathway.

1. Calcium transport via ABC system, EC 3.6.3.8
   ATP [cytosol] + H2O [cytosol] + Calcium [extracellular space] → ADP [cytosol] + Calcium [cytosol] + H+ [cytosol] + Phosphate [cytosol]
   Genes: WP_042423063.1

2. Glycerol-3-phosphate dehydrogenase (ubiquinone-8)
   Glycerol 3-phosphate + Ubiquinone-8 → Dihydroxyacetone phosphate + Ubiquinol-8  (cytosol)
   Genes: WP_042423961.1

3. L-Lactate dehydrogenase (ubiquinone), EC 1.1.2.3
   L-Lactate + Ubiquinone-8 → Pyruvate + Ubiquinol-8  (cytosol)
   Genes: WP_042424921.1

4. NADPH Quinone Reductase (Ubiquinone-8)
   H+ + NADPH + Ubiquinone-8 → NADP+ + Ubiquinol-8  (cytosol)
   Genes: WP_042426732.1

5. NAD transhydrogenase, EC 1.6.1.3
   NAD+ + NADPH → NADH + NADP+  (cytosol)
   Genes: WP_042425609.1 and WP_042425612.1

6. Nitrate reductase (Ubiquinol-8)
   2 H+ [cytosol] + Nitrate [cytosol] + Ubiquinol-8 [cytosol] → H2O [cytosol] + Nitrite [cytosol] + Ubiquinone-8 [cytosol] + 2 H+ [extracellular space]
   Genes: WP_042425782.1 and WP_042425785.1 and WP_042425787.1 and WP_042425789.1

7. Nitrate reductase (Ubiquinol-8) (periplasm)
   2 H+ [cytosol] + Nitrate [cytosol] + Ubiquinol-8 [cytosol] → H2O [cytosol] + Nitrite [cytosol] + Ubiquinone-8 [cytosol] + 2 H+ [periplasm]
   Genes: WP_042425782.1 and WP_042425785.1 and WP_042425787.1 and WP_042425789.1

8. QRr
   H+ + NADPH + Ubiquinone → NADP+ + Ubiquinol  (cytosol)
   Genes: WP_042423413.1

9. Succinate dehyrdogenase
   FADH2 + Ubiquinone-8 → FAD + Ubiquinol-8  (cytosol)
   Genes: WP_042428519.1 and WP_042428523.1 and WP_042428524.1 and WP_042428527.1

10. Succinate dehydrogenase (irreversible)
   Ubiquinone-8 + Succinate → Fumarate + Ubiquinol-8  (cytosol)
   Genes: WP_042428519.1 and WP_042428523.1 and WP_042428524.1 and WP_042428527.1

11. NAD(P) transhydrogenase, EC 1.6.1.1
   NADH [cytosol] + NADP+ [cytosol] + 2 H+ [extracellular space] → 2 H+ [cytosol] + NAD+ [cytosol] + NADPH [cytosol]
   Genes: WP_042425609.1 and WP_042425612.1

12. NAD(P) transhydrogenase (periplasm), EC 1.6.1.1
   NADH [cytosol] + NADP+ [cytosol] + 2 H+ [periplasm] → 2 H+ [cytosol] + NAD+ [cytosol] + NADPH [cytosol]
   Genes: WP_042425609.1 and WP_042425612.1

13. Thioredoxin reductase (NADPH), EC 1.8.1.9
   H+ + NADPH + Oxidized thioredoxin → NADP+ + Reduced thioredoxin  (cytosol)
   Genes: WP_042421569.1 or WP_042423066.1 or WP_042424313.1 or WP_042425645.1 or WP_042426735.1 or WP_042427715.1 or WP_084690730.1 or (WP_042424236.1 and WP_042426735.1) or (WP_042425645.1 and WP_042426735.1)

14. CYO1a
   2 H+ [cytosol] + 2 Ferricytochrome c [cytosol] + Ubiquinol [cytosol] → 2 H+ [extracellular space] + 2 Ferrocytochrome c C42H53FeN8O6S2 [cytosol] + Ubiquinone [cytosol]

15. CYO1b
   0.5 O2 + 2 Ferrocytochrome c C42H53FeN8O6S2 → H2O + 2 Ferricytochrome c  (cytosol)
   Genes: WP_042425877.1 and WP_042425881.1 and WP_042425884.1 and WP_042425890.1

16. CYO1 KT
   2 H+ [cytosol] + Ubiquinol-8 [cytosol] + 2 Ferricytochrome c [cytosol] → Ubiquinone-8 [cytosol] + 2 H+ [periplasm] + 2 Ferrocytochrome c C42H53FeN8O6S2 [cytosol]
   Genes: WP_042424987.1 and WP_042424990.1 and WP_042424992.1

17. Dimethyl sulfoxide reductase (Demethylmenaquinol 8)
   2-Demethylmenaquinol 8 [cytosol] + Dimethyl sulfoxide [extracellular space] → 2-Demethylmenaquinone 8 [cytosol] + Dimethyl sulfide [extracellular space] + H2O [extracellular space]

18. Glycerol-3-phosphate dehydrogenase (demethylmenaquinone-8), EC 1.1.99.5
   2-Demethylmenaquinone 8 + Glycerol 3-phosphate → 2-Demethylmenaquinol 8 + Dihydroxyacetone phosphate  (cytosol)
   Genes: WP_042423961.1

19. Tetrathionate Dehydrogenase Demethylmenaquinol 8 periplasm
   2-Demethylmenaquinol 8 [cytosol] + Tetrathionate [periplasm] → 2-Demethylmenaquinone 8 [cytosol] + 2 H+ [periplasm] + 2 Thiosulfate [periplasm]

20. Glycerol-3-phosphate dehydrogenase (menaquinone-8)
   Glycerol 3-phosphate + Menaquinone 8 → Dihydroxyacetone phosphate + Menaquinol 8  (cytosol)
   Genes: WP_042423961.1

21. Nitrate reductase (Menaquinol-8)
   2 H+ [cytosol] + Menaquinol 8 [cytosol] + Nitrate [cytosol] → H2O [cytosol] + Menaquinone 8 [cytosol] + Nitrite [cytosol] + 2 H+ [extracellular space]
   Genes: WP_042425782.1 and WP_042425785.1 and WP_042425787.1 and WP_042425789.1

22. L-Lactate dehydrogenase (menaquinone), EC 1.1.2.3
   L-Lactate + Menaquinone 8 → Menaquinol 8 + Pyruvate  (cytosol)
   Genes: WP_042424921.1

23. Nitrate reductase (Menaquinol-8) (periplasm)
   2 H+ [cytosol] + Menaquinol 8 [cytosol] + Nitrate [cytosol] → H2O [cytosol] + Menaquinone 8 [cytosol] + Nitrite [cytosol] + 2 H+ [periplasm]
   Genes: WP_042425782.1 and WP_042425785.1 and WP_042425787.1 and WP_042425789.1

24. NADH dehydrogenase (menaquinone-8 & 0 protons)
   H+ + Menaquinone 8 + NADH → Menaquinol 8 + NAD+  (cytosol)
   Genes: WP_042421554.1

25. NADPH Quinone Reductase (Menaquinone-8)
   H+ + Menaquinone 8 + NADPH → Menaquinol 8 + NADP+  (cytosol)
   Genes: WP_042421554.1